Organism: Spirodela polyrhiza
Source: MapMan bin assignment (PLAZA 5.0)

Genes assigned to this bin (1):
- Spipo4G0015200

MapMan bin: RNA processing > mRNA silencing > miRNA pathway > AGO1-regulatory protein (SQN)
Identifier: 16.9.2.8
Parent bin: RNA processing > mRNA silencing > miRNA pathway
